Lipoprotein biosynthesis (signal peptide cleavage) in Nanchangia anserum

Class: Protein modification. Proteins placed by automatic annotation (unreviewed entries).

Other members. Genes: lspA (H8R10_08340, A0A8I0KPD4)
